Organism: Sphingobacterium wenxiniae. Proteins placed by automatic annotation (unreviewed entries).

Member: tRNA (guanine(46)-N(7))-methyltransferase (EC 2.1.1.33). Genes: trmB (SAMN05660206_103277, A0A1I6RAF3)
  guanosine(46) in tRNA + S-adenosyl-L-methionine = N(7)-methylguanosine(46) in tRNA + S-adenosyl-L-homocysteine [RHEA:42708]

Pathway: N(7)-methylguanine-tRNA biosynthesis (trna modification) in Sphingobacterium wenxiniae.
